RNA processing > mRNA sequestration > mRNA-binding regulatory factor (RBP45/47)
Gossypium hirsutum, MapMan bin assignment (PLAZA 5.0)

Identifier: 16.8.4
Parent bin: RNA processing > mRNA sequestration

Genes assigned to this bin (26):
- Gohir.D02G212800
- Gohir.D05G263300
- Gohir.A13G138500
- Gohir.A08G013600
- Gohir.D13G143300
- Gohir.D07G128800
- Gohir.A05G261200
- Gohir.A01G079100
- Gohir.A03G191900
- Gohir.D10G013500
- Gohir.A08G019900
- Gohir.A12G025500
- Gohir.A05G200300
- Gohir.D06G014600
- Gohir.A03G004300
- Gohir.A13G039100
- Gohir.A07G170401
- Gohir.A10G013600
- Gohir.D12G025200
- Gohir.D13G037600
- Gohir.A06G016400
- Gohir.A07G124500
- Gohir.D08G030400
- Gohir.D08G024100
- Gohir.D05G203600
- Gohir.D01G066200
